# Tyrosine metabolism - Romboutsia ilealis
KEGG pathway ril00350
Organism: Romboutsia ilealis (Prokaryotes > Bacteria > Clostridia > Romboutsia)
Projected from a reference pathway through KEGG orthologs, so not all of it need apply to this organism.
Only part of this genome's gene assignments is listed here.
Class: Metabolism > Amino acid metabolism

[Reactions]
  L-Tyrosine <=> 3-(4-Hydroxyphenyl)pyruvate. L-Tyrosine + 2-Oxoglutarate <=> 3-(4-Hydroxyphenyl)pyruvate + L-Glutamate (R00734, EC 2.6.1.1). Catalysed by aspartate aminotransferase: CRIB_1782.
  3,4-Dihydroxyphenylethyleneglycol <=> 3,4-Dihydroxymandelaldehyde. 3,4-Dihydroxyphenylethyleneglycol + NAD+ <=> 3,4-Dihydroxymandelaldehyde + NADH + H+ (R04880, EC 1.1.1.1). Catalysed by acetaldehyde dehydrogenase / alcohol dehydrogenase: CRIB_2231.
